Lipoprotein biosynthesis (diacylglyceryl transfer) in Symmachiella dynata

Class: Protein modification. Proteins placed by automatic annotation (unreviewed entries).

Member: phosphatidylglycerol--prolipoprotein diacylglyceryl transferase (EC 2.5.1.145). Genes: lgt (Mal52_16840, A0A517ZL42)
  L-cysteinyl-[prolipoprotein] + a 1,2-diacyl-sn-glycero-3-phospho-(1'-sn-glycerol) = an S-1,2-diacyl-sn-glyceryl-L-cysteinyl-[prolipoprotein] + sn-glycerol 1-phosphate + H(+) [RHEA:56712]
